Regulon: RrC5053_p2 targets
Species: Raphanus raphanistrum
Database: PlantRegMap
Method: promoter scan with the factor's binding motif, no further support

Genes with the motif in their promoter (934):
RrC3367_p4 RrC1549_p4 RrC5275_p2 RrC8765_p2 RrC2449_p2 RrC26923_p1 RrC8247_p3 RrC8749_p2 RrC12150_p2 RrC8763_p1 RrC2877_p1 RrC5327_p2 RrC15976_p1 RrC530_p11 RrC6355_p1 RrC12266_p1 RrC3893_p2 RrC736_p6 RrC584_p4 RrC13322_p1 RrC5675_p4 RrC5036_p2 RrC1898_p5 RrC1516_p6 RrC6653_p1
RrC487_p1 RrC8554_p1 RrC11037_p1 RrC560_p1 RrC4890_p3 RrC2063_p3 RrC8662_p4 RrC435_p5 RrC5595_p1 RrC7904_p1 RrC761_p1 RrC5812_p2 RrC19842_p1 RrC1824_p1 RrC1922_p4 RrC131_p8 RrC10896_p2 RrC6064_p2 RrC5347_p2 RrC1291_p1 RrC71_p5 RrC5467_p2 RrC3933_p5 RrC79_p2 RrC5115_p3
RrC2296_p1 RrC27509_p1 RrC3211_p2 RrC13_p3 RrC1273_p3 RrC9826_p1 RrC13799_p1 RrC6153_p2 RrC18181_p1 RrC14049_p1 RrC2420_p1 RrC13207_p3 RrC18536_p1 RrC6417_p1 RrC7476_p1 RrC15695_p1 RrC3283_p1 RrC6956_p4 RrC284_p7 RrC622_p4 RrC6009_p1 RrC212_p6 RrC943_p5 RrC1017_p6 RrC33526_p1
RrC2117_p7 RrC2858_p2 RrC4663_p7 RrC885_p3 RrC187_p6 RrC5591_p3 RrC3258_p4 RrC2903_p3 RrC19400_p1 RrC239_p1 RrC2469_p3 RrC1282_p5 RrC6545_p1 RrC23_p9 RrC1360_p5 RrC16654_p1 RrC2903_p4 RrC9135_p1 RrC7569_p4 RrC13147_p2 RrC15551_p2 RrC11656_p1 RrC1990_p1 RrC77_p13 RrC102_p8
RrC6557_p2 RrC1607_p1 RrC11971_p3 RrC6661_p2 RrC6012_p1 RrC7139_p1 RrC4798_p1 RrC2330_p3 RrC13_p5 RrC6007_p1 RrC173_p2 RrC1119_p1 RrC1756_p2 RrC524_p4 RrC1268_p4 RrC331_p5 RrC713_p1 RrC5741_p1 RrC396_p5 RrC5405_p1 RrC6568_p2 RrC313_p3 RrC14452_p2 RrC10137_p2 RrC6810_p3
RrC9222_p1 RrC6680_p1 RrC3790_p2 RrC46136_p1 RrC558_p2 RrC9405_p1 RrC7845_p1 RrC6928_p2 RrC289_p1 RrC3095_p1 RrC8432_p1 RrC5054_p2 RrC364_p3 RrC4483_p1 RrC3683_p1 RrC731_p4 RrC4132_p2 RrC1314_p2 RrC11260_p1 RrC178_p4 RrC19191_p1 RrC10469_p1 RrC973_p3 RrC13149_p2 RrC4501_p1
RrC3398_p3 RrC5238_p2 RrC2059_p5 RrC46850_p1 RrC7838_p1 RrC4574_p4 RrC35001_p1 RrC1719_p3 RrC8004_p1 RrC5662_p1 RrC682_p3 RrC5957_p3 RrC1005_p1 RrC1117_p6 RrC1950_p4 RrC4252_p2 RrC27266_p1 RrC58418_p1 RrC4283_p1 RrC1075_p3 RrC4541_p1 RrC5734_p2 RrC10501_p2 RrC579_p2 RrC4039_p3
RrC4654_p2 RrC1367_p3 RrC13764_p1 RrC1162_p3 RrC4229_p3 RrC187_p7 RrC938_p6 RrC3447_p3 RrC2592_p1 RrC3964_p1 RrC2951_p2 RrC33973_p1 RrC365_p7 RrC15748_p2 RrC1035_p3 RrC3730_p2 RrC3868_p2 RrC10182_p2 RrC6257_p1 RrC540_p2 RrC4044_p1 RrC14092_p1 RrC3672_p4 RrC2002_p2 RrC1647_p2
RrC2979_p2 RrC5306_p2 RrC2887_p4 RrC336_p7 RrC530_p9 RrC19869_p1 RrC10075_p1 RrC6768_p1 RrC5365_p1 RrC1918_p3 RrC1023_p3 RrC9631_p1 RrC8866_p1 RrC570_p2 RrC17519_p2 RrC1282_p4 RrC4465_p4 RrC2356_p2 RrC3017_p5 RrC10194_p2 RrC5148_p2 RrC3368_p4 RrC27202_p1 RrC1555_p3 RrC5130_p1
RrC2871_p2 RrC350_p2 RrC29021_p1 RrC2854_p4 RrC2574_p1 RrC1984_p3 RrC4083_p3 RrC13029_p1 RrC45_p2 RrC2848_p3 RrC417_p2 RrC9466_p2 RrC8942_p1 RrC120_p9 RrC9916_p2 RrC10455_p1 RrC10006_p2 RrC42878_p1 RrC1383_p3 RrC157_p6 RrC23671_p1 RrC267_p7 RrC4710_p3 RrC43292_p1 RrC5358_p4
RrC5238_p1 RrC4055_p1 RrC44_p5 RrC946_p5 RrC4210_p3 RrC26780_p1 RrC26382_p1 RrC11108_p1 RrC6409_p3 RrC3467_p1 RrC1213_p6 RrC21317_p1 RrC16121_p1 RrC5675_p3 RrC1799_p1 RrC3388_p2 RrC1149_p2 RrC12551_p3 RrC6982_p2 RrC7852_p4 RrC364_p4 RrC11448_p1 RrC302_p4 RrC4564_p2 RrC11795_p2
RrC33340_p1 RrC5792_p2 RrC20112_p2 RrC1719_p1 RrC1431_p4 RrC4586_p2 RrC4356_p2 RrC11854_p1 RrC7670_p2 RrC418_p4 RrC14256_p1 RrC6376_p1 RrC530_p12 RrC9358_p3 RrC2259_p5 RrC21279_p1 RrC6601_p1 RrC4218_p3 RrC7941_p3 RrC23687_p1 RrC21826_p1 RrC3159_p5 RrC825_p1 RrC14215_p2 RrC8095_p1
RrC750_p4 RrC189_p1 RrC20582_p2 RrC6670_p3 RrC3933_p4 RrC1290_p5 RrC20649_p1 RrC5781_p2 RrC10257_p2 RrC543_p3 RrC13496_p2 RrC1801_p3 RrC7428_p2 RrC6308_p1 RrC33619_p1 RrC6326_p2 RrC9235_p1 RrC14919_p1 RrC2129_p5 RrC3507_p2 RrC13608_p1 RrC77_p4 RrC230_p6 RrC791_p7 RrC2372_p3
RrC7851_p1 RrC9813_p2 RrC7733_p2 RrC29556_p2 RrC11541_p2 RrC31353_p1 RrC37208_p1 RrC9775_p2 RrC10770_p1 RrC1104_p2 RrC9391_p3 RrC13265_p1 RrC12321_p1 RrC18_p10 RrC8890_p2 RrC1840_p4 RrC4761_p2 RrC17_p15 RrC973_p5 RrC5283_p1 RrC13575_p2 RrC860_p3 RrC7172_p2 RrC9215_p1 RrC2642_p2
RrC1402_p4 RrC1240_p3 RrC1744_p1 RrC5511_p2 RrC2911_p1 RrC888_p6 RrC14950_p1 RrC1987_p5 RrC4378_p2 RrC6894_p3 RrC7304_p2 RrC1585_p2 RrC7018_p1 RrC5158_p1 RrC4309_p1 RrC19826_p1 RrC11518_p1 RrC3242_p4 RrC196_p10 RrC6314_p2 RrC8413_p1 RrC6361_p3 RrC5172_p2 RrC2763_p4 RrC5680_p1
RrC20241_p1 RrC171_p6 RrC2526_p4 RrC13649_p1 RrC4295_p3 RrC17005_p1 RrC761_p2 RrC17816_p2 RrC16090_p2 RrC2049_p8 RrC564_p2 RrC2033_p4 RrC931_p3 RrC2048_p1 RrC1473_p4 RrC23672_p2 RrC1446_p5 RrC3309_p1 RrC425_p10 RrC10059_p3 RrC2108_p3 RrC1575_p4 RrC18398_p1 RrC15074_p1 RrC3054_p1
RrC4966_p1 RrC3440_p4 RrC4700_p2 RrC1560_p2 RrC3171_p5 RrC4492_p3 RrC767_p4 RrC4526_p3 RrC27675_p1 RrC1746_p3 RrC5618_p2 RrC12109_p1 RrC283_p7 RrC2315_p7 RrC977_p3 RrC6461_p3 RrC187_p1 RrC272_p1 RrC2804_p6 RrC2210_p3 RrC2920_p1 RrC4_p15 RrC16977_p1 RrC198_p5 RrC7794_p2
RrC2629_p1 RrC8749_p1 RrC776_p5 RrC1016_p4 RrC1668_p7 RrC1693_p3 RrC1489_p3 RrC8231_p3 RrC1719_p2 RrC662_p6 RrC3504_p1 RrC3702_p2 RrC14327_p1 RrC2018_p4 RrC137_p1 RrC4516_p1 RrC10710_p2 RrC12902_p1 RrC826_p1 RrC5556_p1 RrC46746_p1 RrC19228_p1 RrC886_p2 RrC1345_p2 RrC21008_p1
RrC506_p7 RrC2697_p3 RrC2724_p1 RrC2951_p1 RrC2126_p6 RrC31_p6 RrC1477_p1 RrC3832_p2 RrC3169_p1 RrC2215_p3 RrC544_p7 RrC13272_p1 RrC25516_p1 RrC4942_p1 RrC1149_p1 RrC10847_p1 RrC5464_p1 RrC116_p6 RrC17697_p2 RrC1857_p5 RrC1092_p3 RrC70_p12 RrC1585_p1 RrC1397_p5 RrC4417_p1
RrC7556_p4 RrC30817_p1 RrC15380_p2 RrC418_p6 RrC785_p1 RrC7733_p1 RrC4638_p2 RrC4649_p3 RrC14290_p1 RrC4574_p3 RrC535_p6 RrC1332_p5 RrC840_p1 RrC5642_p3 RrC18_p11 RrC3713_p1 RrC317_p1 RrC2544_p2 RrC269_p2 RrC1403_p5 RrC16304_p2 RrC15523_p1 RrC24174_p1 RrC20821_p2 RrC2911_p3
RrC1870_p2 RrC1670_p3 RrC3723_p2 RrC1225_p1 RrC396_p4 RrC1514_p3 RrC9558_p1 RrC3197_p1 RrC5324_p2 RrC651_p4 RrC2894_p2 RrC24686_p1 RrC495_p5 RrC5776_p1 RrC17125_p1 RrC8714_p1 RrC21595_p1 RrC874_p3 RrC4001_p2 RrC3913_p2 RrC32146_p2 RrC1369_p2 RrC20661_p1 RrC6956_p3 RrC947_p3
RrC394_p1 RrC15650_p1 RrC15621_p2 RrC12888_p2 RrC7594_p2 RrC13472_p2 RrC3142_p2 RrC8140_p1 RrC6134_p3 RrC1477_p6 RrC22993_p1 RrC2049_p2 RrC615_p1 RrC530_p10 RrC61700_p1 RrC7416_p2 RrC1108_p1 RrC2706_p1 RrC2267_p1 RrC6699_p2 RrC4003_p1 RrC795_p1 RrC8907_p1 RrC554_p4 RrC118_p4
RrC2090_p1 RrC4584_p1 RrC17640_p2 RrC5558_p2 RrC499_p5 RrC7793_p1 RrC13072_p1 RrC14648_p1 RrC5884_p2 RrC1128_p3 RrC1282_p10 RrC2389_p1 RrC3539_p3 RrC4693_p2 RrC6670_p2 RrC11333_p1 RrC7358_p1 RrC6667_p3 RrC10255_p1 RrC10521_p3 RrC9736_p1 RrC662_p4 RrC17065_p2 RrC5536_p3 RrC765_p1
RrC68_p9 RrC1331_p2 RrC59_p1 RrC715_p1 RrC10185_p1 RrC1880_p3 RrC1415_p3 RrC1767_p5 RrC4486_p2 RrC36066_p1 RrC3640_p2 RrC29067_p1 RrC167_p4 RrC16325_p1 RrC3508_p2 RrC306_p2 RrC10686_p1 RrC7007_p1 RrC2447_p1 RrC4100_p1 RrC13664_p1 RrC7798_p1 RrC54988_p1 RrC7173_p3 RrC1128_p4
RrC632_p7 RrC1957_p2 RrC4999_p3 RrC11536_p1 RrC5199_p3 RrC1053_p5 RrC3149_p3 RrC24_p5 RrC25567_p1 RrC29108_p1 RrC852_p6 RrC4088_p3 RrC3038_p2 RrC12551_p1 RrC5416_p1 RrC1484_p6 RrC4861_p3 RrC1738_p2 RrC7977_p2 RrC6480_p2 RrC3261_p1 RrC26964_p1 RrC10101_p1 RrC13086_p1 RrC18112_p1
RrC292_p9 RrC4165_p3 RrC36061_p1 RrC40_p7 RrC344_p7 RrC24357_p1 RrC2423_p2 RrC14570_p1 RrC1516_p5 RrC2139_p2 RrC3181_p2 RrC2553_p3 RrC13851_p1 RrC3747_p3 RrC13045_p1 RrC21540_p1 RrC30054_p1 RrC1182_p1 RrC9649_p2 RrC9957_p2 RrC343_p4 RrC5287_p3 RrC11051_p1 RrC11552_p2 RrC1811_p7
RrC769_p3 RrC89_p2 RrC124_p6 RrC733_p2 RrC9621_p1 RrC4758_p1 RrC14_p16 RrC3933_p3 RrC15175_p1 RrC7516_p2 RrC3440_p3 RrC647_p7 RrC13338_p2 RrC2124_p2 RrC21574_p1 RrC5266_p1 RrC16550_p2 RrC1844_p5 RrC2484_p1 RrC16007_p1 RrC7334_p1 RrC2531_p3 RrC4304_p3 RrC313_p2 RrC38805_p1
RrC20418_p1 RrC23348_p1 RrC21760_p1 RrC5556_p2 RrC211_p5 RrC98_p8 RrC534_p6 RrC14437_p2 RrC1878_p3 RrC22016_p1 RrC10679_p1 RrC11944_p1 RrC3301_p2 RrC426_p5 RrC12065_p1 RrC563_p5 RrC710_p2 RrC4195_p1 RrC1049_p6 RrC9888_p2 RrC15005_p1 RrC12807_p2 RrC35347_p1 RrC413_p6 RrC2318_p4
RrC1328_p1 RrC658_p3 RrC1815_p1 RrC18003_p1 RrC199_p15 RrC1100_p3 RrC21736_p1 RrC22643_p1 RrC4452_p2 RrC14530_p1 RrC7186_p1 RrC18963_p1 RrC23773_p1 RrC5177_p1 RrC1653_p1 RrC845_p5 RrC2937_p4 RrC344_p8 RrC537_p3 RrC887_p1 RrC40750_p1 RrC6284_p2 RrC82_p3 RrC6712_p2 RrC3640_p1
RrC965_p2 RrC6470_p2 RrC642_p3 RrC9026_p4 RrC11043_p2 RrC1338_p2 RrC8326_p1 RrC13385_p2 RrC2824_p2 RrC4175_p2 RrC1383_p4 RrC17946_p1 RrC17519_p3 RrC20582_p1 RrC2612_p4 RrC10396_p1 RrC5533_p1 RrC806_p5 RrC17905_p1 RrC591_p10 RrC2923_p6 RrC660_p1 RrC269_p3 RrC12762_p1 RrC5337_p1
RrC283_p9 RrC721_p4 RrC17951_p1 RrC22913_p1 RrC7037_p2 RrC701_p9 RrC12036_p1 RrC362_p7 RrC392_p3 RrC22538_p1 RrC1892_p3 RrC244_p4 RrC390_p6 RrC6102_p3 RrC534_p5 RrC4925_p2 RrC2058_p2 RrC16571_p2 RrC5457_p1 RrC17157_p1 RrC829_p5 RrC456_p6 RrC1594_p3 RrC15904_p1 RrC14452_p1
RrC2374_p2 RrC7097_p2 RrC48_p7 RrC283_p8 RrC495_p4 RrC29857_p1 RrC5500_p2 RrC11944_p2 RrC2604_p3 RrC17653_p1 RrC3042_p3 RrC7270_p2 RrC4562_p2 RrC2531_p4 RrC5147_p2 RrC31903_p1 RrC362_p4 RrC6461_p1 RrC18971_p2 RrC1551_p4 RrC5551_p1 RrC15_p13 RrC16249_p1 RrC2423_p1 RrC10612_p1
RrC1223_p5 RrC8800_p2 RrC2380_p3 RrC12199_p2 RrC2822_p3 RrC2300_p2 RrC1634_p5 RrC18366_p1 RrC1459_p3 RrC166_p4 RrC606_p2 RrC4999_p2 RrC7141_p2 RrC18701_p1 RrC3393_p3 RrC5604_p3 RrC4217_p1 RrC7827_p2 RrC2045_p3 RrC7113_p4 RrC1_p25 RrC4218_p2 RrC3698_p2 RrC186_p5 RrC22393_p1
RrC15946_p2 RrC15971_p1 RrC1660_p4 RrC2539_p3 RrC1869_p6 RrC11454_p1 RrC4476_p2 RrC50_p5 RrC15086_p1 RrC1508_p4 RrC8231_p1 RrC1822_p1 RrC872_p1 RrC497_p2 RrC720_p2 RrC6652_p1 RrC27_p5 RrC606_p1 RrC4538_p2 RrC35538_p1 RrC395_p2 RrC2805_p1 RrC89_p10 RrC18751_p1 RrC1051_p2
RrC333_p5 RrC353_p3 RrC1388_p1 RrC1537_p1 RrC5326_p1 RrC1654_p3 RrC3517_p3 RrC10044_p1 RrC22832_p1 RrC428_p3 RrC852_p7 RrC10960_p2 RrC801_p6 RrC17316_p1 RrC2827_p2 RrC13879_p1 RrC736_p1 RrC310_p9 RrC6304_p1 RrC4178_p3 RrC9599_p1 RrC8586_p1 RrC1956_p6 RrC602_p5 RrC1149_p3
RrC584_p5 RrC3612_p3 RrC2719_p5 RrC7172_p3 RrC12782_p1 RrC18607_p1 RrC1963_p5 RrC1739_p5 RrC2609_p2 RrC3679_p2 RrC277_p4 RrC20528_p1 RrC13408_p1 RrC15107_p1 RrC792_p4 RrC310_p10 RrC20585_p1 RrC10666_p1 RrC1055_p1 RrC9252_p1 RrC2909_p4 RrC4478_p1 RrC23646_p1 RrC3803_p1 RrC5128_p2
RrC4871_p2 RrC2613_p6 RrC1300_p2 RrC5393_p2 RrC789_p8 RrC29559_p1 RrC16837_p2 RrC36567_p1 RrC2600_p4 RrC456_p5 RrC9492_p2 RrC12151_p1 RrC620_p3 RrC662_p5 RrC13658_p1 RrC1534_p2 RrC1733_p3 RrC2495_p2 RrC1645_p2 RrC249_p8 RrC2709_p4 RrC1805_p4 RrC962_p5 RrC2537_p1 RrC10780_p1
RrC20939_p1 RrC7544_p3 RrC977_p4 RrC13169_p1 RrC18000_p1 RrC2092_p5 RrC7658_p2 RrC4600_p1 RrC10020_p2
